EMBL GEMs Roseateles depolymerans KCTC 42856: Fatty acid activation
Organism: Roseateles depolymerans KCTC 42856
3 reactions and 2 genes.
The model file names no subsystems; reactions are grouped by the subsystem or pathway that their identifiers have in BiGG, VMH, KEGG or MetaCyc, so a group may be only a fragment of its pathway.

- ATP + CoA + Hexadecanoate (n-C16:0) → AMP + Palmitoyl-CoA (n-C16:0CoA) + Diphosphate in the cytosol. Fatty acid  CoA ligase  hexadecanoate (EC 6.2.1.3), encoded by WP_058936054.1 or WP_058937692.1.
- ATP + CoA + Hexadecenoate (n-C16:1) → AMP + Hexadecenoyl-CoA (n-C16:1CoA) + Diphosphate in the cytosol. Fatty acid  CoA ligase  hexadecenoate, encoded by WP_058936054.1.
- ATP + CoA + Octadecenoate (n-C18:1) → AMP + Octadecenoyl-CoA (n-C18:1CoA) + Diphosphate in the cytosol. Fatty acid  CoA ligase  octadecenoate, encoded by WP_058936054.1.